Organism: Lactuca sativa
Source: MapMan bin assignment (PLAZA 5.0)

Genes assigned to this bin (1):
- Lsat_1_v5_gn_5_187441

MapMan bin: Protein biosynthesis > organelle machinery > plastidial ribosome > plastidial ribosome-associated proteins > ribosome biogenesis factor (PAC)
Identifier: 17.7.2.3.2
Parent bin: Protein biosynthesis > organelle machinery > plastidial ribosome > plastidial ribosome-associated proteins
